# Vesicle trafficking > Golgi-ER retrograde trafficking > vesicle tethering > COG tethering complex > component COG1

Organism: Hordeum vulgare
Source: MapMan bin assignment (PLAZA 5.0)

Genes assigned to this bin (1):
- Horvu_MOREX_3H01G460300

Identifier: 22.2.3.1.1
Parent bin: Vesicle trafficking > Golgi-ER retrograde trafficking > vesicle tethering > COG tethering complex
